Organism: Streptomyces apricus. Proteins placed by automatic annotation (unreviewed entries).

Sub-pathway: menaquinol from 1,4-dihydroxy-2-naphthoate
Step 2 of 2: demethylmenaquinone methyltransferase (EC 2.1.1.163). Genes: menG (FGF04_16620, A0A5B0B2A5)
  a 2-demethylmenaquinol + S-adenosyl-L-methionine = a menaquinol + S-adenosyl-L-homocysteine + H(+) [RHEA:42640]

Not placed at a step:
Member: futalosine hydrolase (EC 3.2.2.26). Genes: mqnB (FGF04_01355, A0A5B0BM88)
  futalosine + H2O = dehypoxanthine futalosine + hypoxanthine [RHEA:25904]
Member: aminodeoxyfutalosine synthase (EC 2.5.1.120). Genes: mqnE (FGF04_16765, A0A5B0B0K5)
  3-[(1-carboxyvinyl)-oxy]benzoate + S-adenosyl-L-methionine + H2O = 6-amino-6-deoxyfutalosine + hydrogencarbonate + L-methionine + H(+) [RHEA:33075]
Member: cyclic dehypoxanthinyl futalosine synthase (EC 1.21.98.1). Genes: mqnC (FGF04_16650, A0A5B0B255)
  dehypoxanthine futalosine + S-adenosyl-L-methionine = cyclic dehypoxanthinylfutalosinate + 5'-deoxyadenosine + L-methionine + H(+) [RHEA:33083]
Member: 5,8-dihydroxy-2-naphthoate synthase (EC 4.1.99.29). Genes: mqnD (FGF04_01360, A0A5B0BL47)
  cyclic dehypoxanthinylfutalosinate = 1,4-dihydroxy-6-naphthoate + dihydroxyacetone [RHEA:33087]
Member: chorismate dehydratase (EC 4.2.1.151). Genes: mqnA (FGF04_16720, A0A5B0B2P8)
  chorismate = 3-[(1-carboxyvinyl)-oxy]benzoate + H2O [RHEA:40051]
Other members. Genes: FGF04_38210 (A0A5A9ZH48)

Pathway: menaquinone biosynthesis (quinol/quinone metabolism) in Streptomyces apricus.
